KBase model GCF_000015945.1, a genome-scale metabolic model of Staphylothermus marinus F1: subsystems with one or two reactions
The model file names no subsystems; reactions are grouped by the subsystem or pathway that their identifiers have in BiGG, VMH, KEGG or MetaCyc, so a group may be only a fragment of its pathway.

- H2O + Isochorismate => Pyruvate + 2,3-Dihydroxy-2,3-dihydrobenzoate in the cytosol. Isochorismate pyruvate-hydrolase (EC 3.3.2.1), encoded by SMAR_RS02545 and SMAR_RS01240.
Subsystem: Biosynthesis of siderophore group nonribosomal peptides

- L-Lysine + H+ => CO2 + Cadaverine in the cytosol. L-lysine carboxy-lyase (cadaverine-forming) (EC 4.1.1.18), encoded by SMAR_RS01025.
- 2-Oxo-6-aminocaproate => H2O + H+ + delta1-Piperideine-2-carboxylate in the cytosol. 6-Amino-2-oxohexanoate cyclation, no gene assigned.
Subsystem: Lysine degradation

- 2 H+ [cytosol] + H2 [cytosol] + Ubiquinone-8 [cytosol] <=> 2 H+ [extracellular space] + Ubiquinol-8 [cytosol]. hydrogenase (ubiquinone-8: 2 protons) (EC 1.18.99.1), encoded by SMAR_RS05480 and SMAR_RS05490 and SMAR_RS05505 and SMAR_RS05475.
Subsystem: Oxidative Phosphorylation

- H2O + PPi => 2 Phosphate + H+ in the cytosol. diphosphate phosphohydrolase (EC 3.6.1.1), encoded by ppa.
Subsystem: (aminomethyl)phosphonate degradation

- H2S2O3 + O-Acetyl-L-serine + trdrd => Acetate + H+ + Sulfite + L-Cysteine + trdox in the cytosol. O3-acetyl-L-serine:thiosulfate 2-amino-2-carboxyethyltransferase (reducing, L-cysteine-forming) (EC 2.5.1.47, 2.5.1.49), encoded by SMAR_RS01785 and SMAR_RS03485.
Subsystem: Cysteine Metabolism

- D-mannose-6-phosphate <=> D-Mannose1-phosphate in the cytosol. D-Mannose 6-phosphate 1,6-phosphomutase (EC 5.4.2.8), encoded by SMAR_RS07560 and SMAR_RS01010 and SMAR_RS00600 and glmM.
- GTP + D-Mannose1-phosphate <=> PPi + GDP-mannose in the cytosol. GTP:alpha-D-mannose-1-phosphate guanylyltransferase (EC 2.7.7.13), encoded by SMAR_RS01010.
Subsystem: Fructose and mannose metabolism

- H2O [cytosol] => H2O [extracellular space]. H2Ot5, no gene assigned.
- L-Glutamate [extracellular space] + H+ [extracellular space] <=> L-Glutamate [cytosol] + H+ [cytosol]. GLUt2, encoded by SMAR_RS07905.
Subsystem: Transport, Vacuolar

- S-Dihydroorotate + Menaquinone 8 => Orotate + Menaquinol 8 in the cytosol. dihydroorotic acid (menaquinone-8) (EC 1.3.3.1), encoded by SMAR_RS03025 and SMAR_RS03035.
Subsystem: Purine and Pyrimidine Biosynthesis

- L-Glutamate + L-3-Cyanoalanine <=> H2O + gamma-Glutamyl-beta-cyanoalanine in the cytosol. (5-Glutamyl)-peptide:amino-acid 5-glutamyltransferase (EC 2.3.2.2), encoded by SMAR_RS06330.
Subsystem: Cyanoamino acid metabolism

- ATP + NH3 + Undecaprenyl-diphospho-N-acetylmuramoyl-(N-acetylglucosamine)-L-alanyl-D-glutamyl-L-lysyl-D-alanyl-D-alanine => ADP + Phosphate + H+ + Undecaprenyl-diphospho-N-acetylmuramoyl-(N-acetylglucosamine)-L-alanyl-D-glutaminyl-L-lysyl-D-alanyl-D-alanine in the cytosol. Undecaprenyl-diphospho-N-acetylmuramoyl-(N-acetylglucosamine)- (EC 6.3.1.2), encoded by glnA.
Subsystem: Peptidoglycan Metabolism

- H2O + Acetyl-CoA + Acetoacetyl-CoA => CoA + H+ + HMG-CoA in the cytosol. acetyl-CoA:acetoacetyl-CoA C-acetyltransferase (thioester-hydrolysing, carboxymethyl-forming) (EC 2.3.3.10, 4.1.3.5), encoded by SMAR_RS06945.
Subsystem: Synthesis and degradation of ketone bodies

- ATP + CoA + Succinate <=> ADP + Phosphate + Succinyl-CoA in the cytosol. Succinate:CoA ligase (ADP-forming) (EC 6.2.1.5), encoded by sucD and sucC.
- ADP + Phosphate + Acetyl-CoA + Oxaloacetate => ATP + CoA + Citrate in the cytosol. acetyl-CoA:oxaloacetate C-acetyltransferase [(pro-S)-carboxymethyl-forming, ADP-phosphorylating] (EC 2.3.3.8), no gene assigned.
Subsystem: Citrate cycle (TCA cycle)

- ATP + Lipoate <=> PPi + Lipoyl-AMP in the cytosol. ATP:lipoate adenylyltransferase (EC 2.7.7.63), encoded by SMAR_RS00960.
Subsystem: Lipoic acid metabolism

- NADH [cytosol] + 4.5 H+ [cytosol] + Ubiquinone-8 [cytosol] <=> NAD [cytosol] + 3.5 H+ [extracellular space] + Ubiquinol-8 [cytosol]. NADH dehydrogenase (ubiquinone-8 & 3.5 protons) (EC 1.6.5.3), encoded by SMAR_RS00100 and SMAR_RS03300 and SMAR_RS00145 and SMAR_RS00095 and SMAR_RS03355 and SMAR_RS03295 and SMAR_RS03305 and SMAR_RS00090 and SMAR_RS03315 and SMAR_RS03310.
Subsystem: Oxidoreduction of electron transfer metabolites

- H2O + GSH <=> L-Glutamate + Cys-Gly in the cytosol. glutathione gamma-glutamylaminopeptidase (EC 2.3.2.2, 3.4.19.13), encoded by SMAR_RS06330.
- H2O + Cys-Gly <=> Glycine + L-Cysteine in the cytosol. L-cysteinylglycine dipeptidase (EC 3.4.11.1, 3.4.11.2, 3.4.11.23), encoded by map or SMAR_RS00835 or SMAR_RS02770 or SMAR_RS07870 or SMAR_RS07870.
Subsystem: Glutathione metabolism

- H2O + 4-(Phosphonooxy)-threonine => Phosphate + 4-Hydroxy-L-threonine in the cytosol. O-Phospho-4-hydroxy-L-threonine phospho-lyase (adding water) (EC 4.2.3.1), encoded by SMAR_RS04560 and SMAR_RS00930 and SMAR_RS00470.
- L-Glutamine + Glyceraldehyde3-phosphate + D-Ribulose5-phosphate => 3 H2O + Phosphate + Pyridoxal phosphate + L-Glutamate + H+ in the cytosol. Pyridoxal 5-phosphate synthase, encoded by pdxT or pdxS.
Subsystem: Vitamin B6 metabolism

- ATP + Glycerol <=> ADP + H+ + Glycerol-3-phosphate in the cytosol. ATP:glycerol 3-phosphotransferase (EC 2.7.1.30), encoded by glpK.
- NAD + Glycerol <=> NADH + H+ + D-Glyceraldehyde in the cytosol. Glycerol:NAD+ oxidoreductase (EC 1.1.1.-, 1.1.1.1, 1.1.1.21), encoded by SMAR_RS00220 and SMAR_RS05550.
Subsystem: Glycerolipid metabolism

- CO2 + H+ + Succinyl-CoA + Reducedferredoxin <=> CoA + 2-Oxoglutarate + Oxidizedferredoxin in the cytosol. 2-oxoglutarate synthase (rev) (EC 1.2.7.3), encoded by SMAR_RS07505 or SMAR_RS07500.
Subsystem: Central Metabolism

- H+ [extracellular space] + K+ [cytosol] <=> H+ [cytosol] + K+ [extracellular space]. potassium transport out via proton antiport (EC 2.A.37.-.-), encoded by (SMAR_RS06355 and SMAR_RS05695) or (SMAR_RS06360 and SMAR_RS05700).
Subsystem: Channel-type facilitator

- AMP + Triphosphate <=> ADP + PPi in the cytosol. adenylate kinase (Inorganic triphosphate), encoded by SMAR_RS02010.
Subsystem: Nucleotide Metabolism

- S-Dihydroorotate + Ubiquinone-8 => Orotate + Ubiquinol-8 in the cytosol. (S)-dihydroorotate:quinone oxidoreductase (EC 1.3.3.1, 1.3.5.2), encoded by SMAR_RS03025 and SMAR_RS03035.
Subsystem: superpathway of histidine, purine, and pyrimidine biosynthesis

- ATP + Sedoheptulose7-phosphate <=> ADP + H+ + Sedoheptulose 1,7-bisphosphate in the cytosol. ATP:Sedoheptulose 7-phosphate 1-phosphotransferase (EC 2.7.1.11), encoded by SMAR_RS00035.
Subsystem: sedoheptulose bisphosphate bypass

- D-Ribulose5-phosphate => D-Arabinose5-phosphate in the cytosol. D-arabinose-5-phosphate aldose-ketose-isomerase (EC 5.3.1.13), no gene assigned.
Subsystem: superpathway of (Kdo)2-lipid A biosynthesis

- H2O + NAD + Nitrous oxide => NADH + H+ + 2 NO in the cytosol. nitrous-oxide:NAD+ oxidoreductase (EC 1.7.1.14), no gene assigned.
- 16 ADP + 16 Phosphate + 2 NH3 + 6 H+ + 8 Oxidizedferredoxin + H2 => 16 H2O + 16 ATP + N2 + 8 Reducedferredoxin in the cytosol. reduced ferredoxin:dinitrogen oxidoreductase (ATP-hydrolysing) (EC 1.18.6.1), no gene assigned.
Subsystem: Nitrogen metabolism

- NH3 + Xanthosine => H2O + H+ + Guanosine in the cytosol. Guanosine aminohydrolase (EC 3.5.4.15), no gene assigned.
Subsystem: superpathway of purines degradation in plants

- CO2 + (S)-4-Hydroxymandelate => O2 + p-hydroxyphenylpyruvate in the cytosol. 4-hydroxyphenylpyruvate:oxygen oxidoreductase (decarboxylating) (EC 1.13.11.46), no gene assigned.
Subsystem: Biosynthesis of vancomycin group antibiotics

- H2O2 + Formaldehyde + H+ + H2S => H2O + O2 + MTTL in the cytosol. Methanethiol:oxygen oxidoreductase (EC 1.8.3.4), no gene assigned.
Subsystem: Sulfur metabolism

- NADPH + H+ + Dihydrofolate => NADP + Tetrahydrofolate in the cytosol. 5,6,7,8-Tetrahydrofolate:NADP+ oxidoreductase (EC 1.5.1.3), no gene assigned.
- NADPH + CO2 + H+ + Tetrahydrofolate => H2O + NADP + 10-Formyltetrahydrofolate in the cytosol. 10-formyltetrahydrofolate:NADP+ oxidoreductase (EC 1.5.1.6), no gene assigned.
Subsystem: One carbon pool by folate

- 2 H+ + UMP + D-Galactose 1-phosphate => H2O + UDP-galactose in the cytosol. UDPgalactose pyrophosphohydrolase (EC 3.6.1.45), no gene assigned.
- CO2 + 2 NH3 + Ureidoglycolate => 2 H2O + 2 H+ + Allantoate in the cytosol. allantoate amidohydrolase (EC 3.5.3.9), no gene assigned.
Subsystem: Alternate Carbon Metabolism

- 3 H+ + kdo2-lipid a + ADP-L-glycero-D-manno-heptose => ADP + heptosyl-kdo2-lipidA in the cytosol. heptosyltransferase I (LPS core synthesis) (EC 2.4.-.-), no gene assigned.
- ADP-L-glycero-D-manno-heptose + heptosyl-kdo2-lipidA => ADP + heptosyl-heptosyl-kdo2-lipidA in the cytosol. heptosyltransferase II (LPS core synthesis) (EC 2.-.-.-), no gene assigned.
Subsystem: Lipid A-core biosynthesis (E. coli K-12)

- Isopentenyldiphosphate + all-trans-Hexaprenyl diphosphate => PPi + H+ + all-trans-Heptaprenyl diphosphate in the cytosol. trans-hexaprenyltranstransferase (EC 2.5.1.-, 2.5.1.30), no gene assigned.
Subsystem: Teichoic acid biosynthesis

- 12 NADPH + Acetyl-CoA + 17 H+ + 6 Malonyl-CoA => 5 H2O + 12 NADP + 7 CoA + 6 CO2 + Myristic acid in the cytosol. b-ketoacyl synthetase (n-C14:0), no gene assigned.
Subsystem: Lipids

- 2 NADPH + 3 H+ + Malonyl-CoA + Palmitate => H2O + 2 NADP + CoA + CO2 + ocdca in the cytosol. fatty acid synthase (n-C18:0), no gene assigned.
- 2 H2O + NADP + Octadecenoyl-CoA => NADPH + O2 + 2 H+ + strcoa in the cytosol. stearoyl-CoA desaturase (n-C18:0CoA -> n-C18:1CoA), no gene assigned.
Subsystem: Fatty Acid Metabolism

- 2,3-Dihydroxy-3-methylvalerate => H2O + 3MOP in the cytosol. (R)-2,3-Dihydroxy-3-methylpentanoate hydro-lyase (EC 4.2.1.9), no gene assigned.
Subsystem: Valine, leucine and isoleucine biosynthesis

- Pyruvate + L-Aspartate4-semialdehyde => 2 H2O + H+ + Dihydrodipicolinate in the cytosol. L-Aspartate-4-semialdehyde hydro-lyase (adding pyruvate and cyclizing) (EC 4.2.1.52), no gene assigned.
Subsystem: L-lysine biosynthesis I

- UDP + Trehalose 6-phosphate => UDP-glucose + D-glucose-6-phosphate in the cytosol. UDPglucose:D-glucose-6-phosphate 1-alpha-D-glucosyltransferase (EC 2.4.1.15), no gene assigned.
Subsystem: trehalose biosynthesis I

- NADP + CO2 + NH3 + Catechol => NADPH + O2 + 3 H+ + Anthranilate in the cytosol. Anthranilate,NADPH:oxygen oxidoreductase (1,2-hydroxylating, deaminating, decarboxylating) (EC 1.14.12.1), no gene assigned.
- CO2 + H2O2 + p-Hydroxybenzaldehyde => O2 + H+ + (S)-4-Hydroxymandelate in the cytosol. (S)-2-Hydroxy-2-(4-hydroxyphenyl)acetate:oxygen 1-oxidoreductase (EC 1.1.3.19), no gene assigned.
Subsystem: Aminobenzoate degradation

- CO2 + H2O2 + H+ + Allantoin => 2 H2O + O2 + Urate in the cytosol. uricase (EC 1.7.3.3), no gene assigned.
Subsystem: Nucleotides and nucleic acids

- NAD + CoA + 3MOP => NADH + CO2 + 2-Methylbutyryl-CoA in the cytosol. (S)-3-methyl-2-oxopentanoate:NAD+ 2-oxidoreductase (CoA-methylbutanoylating) (EC 1.2.1.-, 1.2.1.25), no gene assigned.
Subsystem: L-isoleucine degradation I

- D-fructose-6-phosphate + Glyceraldehyde3-phosphate => D-Xylulose5-phosphate + D-Erythrose4-phosphate in the cytosol. D-Fructose 6-phosphate:D-glyceraldehyde-3-phosphate glycolaldehyde transferase (EC 2.2.1.1), no gene assigned.
- Glycerone-phosphate + D-Erythrose4-phosphate => Sedoheptulose 1,7-bisphosphate in the cytosol. Sedoheptulose 1,7-bisphosphate D-glyceraldehyde-3-phosphate-lyase (EC 4.1.2.-, 4.1.2.13), no gene assigned.
Subsystem: Carbon fixation in photosynthetic organisms

- ACP + tetradecenoate => H2O + Tetradecenoyl-ACP in the cytosol. fatty-acyl-ACP hydrolase (EC 3.1.2.14), no gene assigned.
Subsystem: Cell Envelope Biosynthesis

- NADH + CO2 + Acetyl-CoA => NAD + CoA + 3-Oxopropanoate in the cytosol. 3-Oxopropanoate:NAD+ oxidoreductase (decarboxylating, CoA-acetylating) (EC 1.2.1.18, 1.2.1.27), no gene assigned.
- L-Glutamate + 3-Oxopropanoate => 2-Oxoglutarate + beta-Alanine in the cytosol. beta-alanine:2-oxoglutarate aminotransferase (EC 2.6.1.19, 2.6.1.55), no gene assigned.
Subsystem: beta-Alanine metabolism

- 1-4-Dihydroxy-2-naphthoate + Farnesylfarnesylgeraniol => CO2 + PPi + 2-Demethylmenaquinol 8 in the cytosol. 1,4-dihydroxy-2-naphthoate octaprenyltransferase (EC 2.5.1.74), no gene assigned.
- H2O + GTP => Formate + H+ + 7,8-Dihydroneopterin 3'-triphosphate in the cytosol. GTP 7,8-8,9-dihydrolase (EC 3.5.4.16), no gene assigned.
Subsystem: superpathway of chorismate metabolism

- NADH + H+ + Dimethylacryloyl-CoA => NAD + Isovaleryl-CoA in the cytosol. acyl-CoA dehydrogenase (isovaleryl-CoA) (EC 1.3.99.10), no gene assigned.
Subsystem: Valine, leucine, and isoleucine metabolism

- PPi + AMP + H+ + strcoa => ATP + CoA + ocdca in the cytosol. acyl-coenzyme A ligase (EC 6.2.1.3), no gene assigned.
Subsystem: long-chain fatty acid activation

- ATP + 2 D-Alanine => ADP + Phosphate + H+ + Ala-Ala in the cytosol. D-AlanineD-Alanine ligase (ADP-forming) (EC 6.3.2.4), no gene assigned.
Subsystem: D-Alanine metabolism

- Fumarate + 2-Demethylmenaquinol 8 => Succinate + 2-Demethylmenaquinone 8 in the cytosol. fumarate reductase (EC 1.3.99.1), no gene assigned.
Subsystem: Citric Acid Cycle

- ATP + Formate + GAR => ADP + Phosphate + H+ + N-Formyl-GAR in the cytosol. glycinamide ribonucleotide transformylase (EC 2.1.2.-), no gene assigned.
Subsystem: superpathway of purine nucleotides de novo biosynthesis II

- NADH + CO2 + Isovaleryl-CoA => NAD + CoA + 4MOP in the cytosol. 4-methyl-2-oxopentanoate:NAD+ oxidoreductase (CoA-mehtylpropanoylating) (EC 1.2.1.25), no gene assigned.
Subsystem: L-leucine degradation I

- 14 NADPH + Acetyl-CoA + 20 H+ + 7 Malonyl-CoA => 6 H2O + 14 NADP + 8 CoA + 7 CO2 + Palmitate in the cytosol. b-ketoacyl synthetase (palmitate, n-C16:0), no gene assigned.
Subsystem: Fatty acid elongation

- Glycerol-3-phosphate + strcoa => CoA + 1-octadecanoyl-sn-glycerol 3-phosphate in the cytosol. acyl-CoA:sn-glycerol-3-phosphate 1-O-acyltransferase (EC 2.3.1.15), no gene assigned.
Subsystem: superpathway of phospholipid biosynthesis I (bacteria)

- PPi + AMP + Octadecenoyl-CoA => ATP + CoA + octadecenoate in the cytosol. fatty-acid--CoA ligase (octadecenoate), no gene assigned.
Subsystem: Fatty acid activation

- NADPH + L-Glutamate + 2 H+ => H2O + NADP + L-Glutamate5-semialdehyde in the cytosol. D1-pyrroline-5-carboxylate dehydrogenase, mitochondrial, no gene assigned.
Subsystem: Proline Metabolism

- 8 H2O + 16 NADP + 7 CO2 + 7 ACP + Octadecanoyl-ACP => 16 NADPH + 15 H+ + Acetoacetyl-ACP + 7 Malonyl-acyl-carrierprotein- in the cytosol. Fatty acid biosynthesis (n-C18:0), no gene assigned.
Subsystem: Fatty acid synthesis

- NH3 + 4-Coumarate => L-Tyrosine in the cytosol. L-tyrosine ammonia-lyase (trans-p-hydroxycinnamate-forming) (EC 4.3.1.23, 4.3.1.25), no gene assigned.
Subsystem: Tyrosine metabolism

- NADPH + NH3 + 2 H+ + tetrahydrodipicolinate => NADP + meso-2,6-Diaminopimelate in the cytosol. diaminopimelate dehydrogenase, no gene assigned.
Subsystem: Threonine and Lysine Metabolism

- NADPH + H+ + 2-Aceto-2-hydroxybutanoate => NADP + 2,3-Dihydroxy-3-methylvalerate in the cytosol. ketol-acid reductoisomerase (2-Acetolactate) (EC 1.1.1.86), no gene assigned.
Subsystem: superpathway of branched chain amino acid biosynthesis

- H2O + NADP + Formaldehyde + XAN => NADPH + O2 + H+ + 3-Methylxanthine in the cytosol. rxn07758 (EC 1.13.12.-), no gene assigned.
- H2O + NADP + Formaldehyde + 3-Methylxanthine => NADPH + O2 + H+ + Theophylline in the cytosol. rxn07764 (EC 1.13.12.-), no gene assigned.
Subsystem: Caffeine metabolism